Organism: Panicum hallii
Source: MapMan bin assignment (PLAZA 5.0)

Genes assigned to this bin (1):
- Pahal.5G210500

MapMan bin: Photosynthesis > photophosphorylation > ATP synthase complex > assembly > assembly factor (CGL160)
Identifier: 1.1.9.3.1
Parent bin: Photosynthesis > photophosphorylation > ATP synthase complex > assembly
